Organism: Zostera marina
Source: MapMan bin assignment (PLAZA 5.0)

Genes assigned to this bin (1):
- Zosma02g15620

MapMan bin: Cell cycle organisation > mitosis and meiosis > meiotic recombination > meiotic double strand break initiation > meiotic topoisomerase-VI complex > accessory component MIDGET
Identifier: 13.3.5.2.1.3
Parent bin: Cell cycle organisation > mitosis and meiosis > meiotic recombination > meiotic double strand break initiation > meiotic topoisomerase-VI complex
